Subunit: TAF2
Organism: Homo sapiens

Predicted complexes listed under this subunit:
TAF2, TAF8, TAF4B [hu.MAP]
FTH1, FOXK1, HMGCS1, ZBTB37, TAF2, SIL1 [Compleat, NetworkBlast]